A KEGG organism pathway
Organism: Numida meleagris (helmeted guineafowl) (Eukaryotes > Animals > Birds > Galliformes)
The steps and any description are KEGG's general ones. This genome's genes are matched to them by orthology.

Interactions and regulation (reference wiring, genes placed by orthology)
- Key: -> activation, -| inhibition, => induced expression, =| repressed expression, --- binding, -+- dissociation, ..> indirect effect, -/- lost interaction, ... state change.
- CASP3 -> XKR8 group (XKR8, XKR9, XKR4, XKR6, XKR7)
- CASP3 -| ATP8A2 group (ATP8A2, ATP8A1, ATP11B, ATP11C, ATP11A)
- XKR8 group --- BSG
- XKR8 group ... Phosphatidylserine
- Phosphatidylserine --- MFGE8; GAS6; PROS1; ADGRB1; HAVCR2/110405411 [TIMD4]; STAB1/STAB2
- MFGE8 --- ITGAV
- ITGAV --- ITGB3/ITGB5
- ITGB3/ITGB5 --- PTK2
- PTK2 phosphorylates BCAR1
- BCAR1 --- CRKL/CRK
- CRKL/CRK -> DOCK1 (binding/association)
- DOCK1 -> RAC1
- RAC1 -> ABCA7/ABCA1
- GAS6 --- MERTK; TYRO3
- MERTK -> MAPK1 (indirect effect)
- MAPK1 => PTGS2; ATP2A2/ATP2A3 (indirect effect)
- PTGS2 -> Prostaglandin E2 (indirect effect)
- Prostaglandin E2 -> PTGER4/110401618 [PTGER2]
- PTGER4/110401618 [PTGER2] -> CREB1 (indirect effect)
- ATP2A2/ATP2A3 -| CAMK2B group (CAMK2B, CAMK2D, CAMK2G, CAMK2A) (indirect effect)
- CAMK2B group phosphorylates MAPK13 group (MAPK13, MAPK14, 110392503 [P38], 110392504 [P38])
- MAPK13 group phosphorylates MAPKAPK2
- MAPKAPK2 ... ALOX5 (phosphorylation)
- TYRO3 --- ELMO1
- ELMO1 --- DOCK1
- PROS1 --- MERTK; TYRO3
- ADGRB1 --- ELMO1
- HAVCR2/110405411 [TIMD4] -> RAC1
- ATP8A2 group --- CDC50A/110400229 [TMEM30]
- ATP8A2 group ... Phosphatidylserine
- ATP --- P2RY2/P2RY6/P2RY12
- UTP --- P2RY2/P2RY6/P2RY12
- Sphingosine 1-phosphate --- S1PR1
- S1PR1 -> NFATC2/NFATC1/NFATC3
- NFATC2/NFATC1/NFATC3 => HIF1A/ARNT
- CX3CL1 --- CX3CR1
- CX3CR1 => MERTK (indirect effect)
- THBS1 --- CD36
- CD36 -> MAP2K1/MAP2K2 (indirect effect)
- MAP2K1/MAP2K2 phosphorylates MAPK1
- ANO6 group (ANO6, ANO3, ANO4, ANO5, ANO9) ... Phosphatidylserine
- CALR3/CALR --- C1QA/C1QB/C1QC
- ADAM17 group (ADAM17, ADAM10, ADAM9, 110399179 [ADAM9]) -| MERTK
- JAK2 phosphorylates MAPK1
- MAPK1 -> CEBPB
- CEBPB => PPARG
- PPARG --- RXRA
- PPARG => MERTK; GAS6; MFGE8; CD36
- S-Adenosyl-L-methionine -> DNMT3A
- DNMT3A -| DUSP16 group (DUSP16, DUSP4, DUSP5, DUSP8, 110404683 [DUSP2S]) (indirect effect)
- DUSP16 group -| MAPK1

Genes
- CASP3 (110397291): caspase-3 [K02187; EC 3.4.22.56]
- CASP7 (110400168): caspase-7 [K04397; EC 3.4.22.60]
- 110407545: caspase-1-like [K01370; EC 3.4.22.36]
- CARD16 (110407549): caspase recruitment domain-containing protein 16 [K01370; EC 3.4.22.36]
- PANX1 (110390516): pannexin-1 isoform X1 [K03443]
- P2RY2 (110392132): P2Y purinoceptor 2 [K04269]
- P2RY6 (110392135): P2Y purinoceptor 6 [K04272]
- P2RY12 (110398801): P2Y purinoceptor 12 [K04298]
- SPHK1 (110407457): sphingosine kinase 1 [K04718; EC 2.7.1.91]
- S1PR1 (110402395): sphingosine 1-phosphate receptor 1 [K04288]
- PLA2G6 (110392785): 85/88 kDa calcium-independent phospholipase A2 [K16343; EC 3.1.1.4]
- ABCA7 (110388803): ATP-binding cassette sub-family [K05641]
- ABCA1 (110389287): ATP-binding cassette sub-family [K05641]
- GPR132 (110401567): probable G-protein coupled receptor 132 [K08426]
- ADAM17 (110395713): disintegrin and metalloproteinase domain-containing protein 17 isoform X1 [K06059; EC 3.4.24.86]
- ADAM10 (110403587): disintegrin and metalloproteinase domain-containing protein 10 isoform X1 [K06704; EC 3.4.24.81]
- CX3CL1 (110404110): fractalkine [K05508]
- CX3CR1 (110393722): CX3C chemokine receptor 1 isoform X1 [K04192]
- NFATC2 (110407983): nuclear factor of activated T-cells, cytoplasmic 2 isoform X1 [K17332]
- NFATC1 (110393567): nuclear factor of activated T-cells, cytoplasmic 1 isoform X1 [K04446]
- NFATC3 (110404601): nuclear factor of activated T-cells, cytoplasmic 3 isoform X1 [K17333]
- HIF1A (110402046): hypoxia-inducible factor 1-alpha isoform X1 [K08268]
- ARNT (110387840): aryl hydrocarbon receptor nuclear translocator isoform X1 [K09097]
- JAK2 (110389515): tyrosine-protein kinase JAK2 isoform X1 [K04447; EC 2.7.10.2]
- MAPK1 (110406180): mitogen-activated protein kinase 1 isoform X1 [K04371; EC 2.7.11.24]
- CEBPB (110408158): CCAAT/enhancer-binding protein beta [K10048]
- PPARG (110404711): peroxisome proliferator-activated receptor gamma isoform X1 [K08530]
- RXRA (110406787): retinoic acid receptor RXR-alpha [K08524]
- MFGE8 (110403784): lactadherin isoform X1 [K17253]
- GAS6 (110407189): growth arrest-specific protein 6 [K05464]
- MERTK (110396130): tyrosine-protein kinase Mer isoform X1 [K05117; EC 2.7.10.1]
- CD36 (110392321): platelet glycoprotein 4 [K06259]
- THBS1 (110401369): thrombospondin-1 [K16857]
- MAP2K1 (110404031): dual specificity mitogen-activated protein kinase kinase 1 [K04368; EC 2.7.12.2]
- MAP2K2 (110388854): dual specificity mitogen-activated protein kinase kinase 2 isoform X1 [K04369; EC 2.7.12.2]
- PTGS2 (110402447): prostaglandin G/H synthase 2 isoform X1 [K11987; EC 1.14.99.1]
- 110401618: prostaglandin E2 receptor EP2 subtype-like [K04259]
- PTGER4 (110390012): prostaglandin E2 receptor EP4 subtype [K04261]
- DNMT3A (110395923): DNA (cytosine-5)-methyltransferase 3A isoform X1 [K17398; EC 2.1.1.37]
- CREB1 (110400086): cyclic AMP-responsive element-binding protein 1 isoform X1 [K05870]
- ATP2A2 (110406283): sarcoplasmic/endoplasmic reticulum calcium ATPase 2 [K05853; EC 7.2.2.10]
- ATP2A3 (110407860): sarcoplasmic/endoplasmic reticulum calcium ATPase 3 isoform X1 [K05853; EC 7.2.2.10]
- CAMK2B (110387161): calcium/calmodulin-dependent protein kinase type II subunit beta isoform X1 [K04515; EC 2.7.11.17]
- CAMK2D (110397346): calcium/calmodulin-dependent protein kinase type II subunit delta isoform X1 [K04515; EC 2.7.11.17]
- CAMK2G (110399309): calcium/calmodulin-dependent protein kinase type II subunit gamma isoform X1 [K04515; EC 2.7.11.17]
- CAMK2A (110405364): calcium/calmodulin-dependent protein kinase type II subunit alpha isoform X1 [K04515; EC 2.7.11.17]
- MAPK13 (110388127): mitogen-activated protein kinase 13 [K04441; EC 2.7.11.24]
- MAPK14 (110388128): mitogen-activated protein kinase 14 isoform X1 [K04441; EC 2.7.11.24]
- 110392503: mitogen-activated protein kinase 11 [K04441; EC 2.7.11.24]
- 110392504: mitogen-activated protein kinase 12-like isoform X1 [K04441; EC 2.7.11.24]
- MAPKAPK2 (110388241): MAP kinase-activated protein kinase 2 [K04443; EC 2.7.11.1]
- ALOX5 (110399270): arachidonate 5-lipoxygenase [K00461; EC 1.13.11.34]
- DUSP16 (110390815): dual specificity protein phosphatase 16 [K04459; EC 3.1.3.16, 3.1.3.48]
- DUSP4 (110397461): dual specificity protein phosphatase 4 [K04459; EC 3.1.3.16, 3.1.3.48]
- DUSP5 (110399698): dual specificity protein phosphatase 5 [K04459; EC 3.1.3.16, 3.1.3.48]
- DUSP8 (110401451): dual specificity protein phosphatase 8 isoform X1 [K04459; EC 3.1.3.16, 3.1.3.48]
- 110404683: dual specificity protein phosphatase 7 [K04459; EC 3.1.3.16, 3.1.3.48]
- ANO6 (110392696): anoctamin-6 isoform X1 [K19500]
- ANO3 (110401318): anoctamin-3 isoform X1 [K19498]
- ANO4 (110405795): anoctamin-4 isoform X1 [K19499]
- ANO5 (110401143): anoctamin-5 isoform X1 [K19480]
- ANO9 (110401130): anoctamin-9 isoform X1 [K19503]
- BSG (110388818): basigin isoform X1 [K06535]
- XKR8 (110387244): XK-related protein 8 isoform X1 [K26813]
- XKR9 (110394083): XK-related protein 9 [K26814]
- XKR4 (110393633): XK-related protein 4 [K26811]
- XKR6 (110396411): XK-related protein 6 [K26811]
- XKR7 (110408367): XK-related protein 7 [K26811]
- ATP8A2 (110389142): phospholipid-transporting ATPase IB isoform X1 [K14802; EC 7.6.2.1]
- ATP8A1 (110397611): phospholipid-transporting ATPase IA isoform X1 [K14802; EC 7.6.2.1]
- ATP11B (110398930): probable phospholipid-transporting ATPase IF isoform X1 [K26934; EC 7.6.2.1]
- ATP11C (110403426): phospholipid-transporting ATPase IG isoform X1 [K26934; EC 7.6.2.1]
- ATP11A (110407394): probable phospholipid-transporting ATPase IH isoform X1 [K26934; EC 7.6.2.1]
- CDC50A (110396099): cell cycle control protein 50A [K26935]
- 110400229: cell cycle control protein 50C-like isoform X1 [K26935]
- PROS1 (110400995): vitamin K-dependent protein S [K03908]
- ITGAV (110400462): integrin alpha-V [K06487]
- ITGB3 (110388544): integrin beta-3 isoform X1 [K06493]
- ITGB5 (110400372): integrin beta-5 [K06588]
- TYRO3 (110401180): tyrosine-protein kinase receptor TYRO3 isoform X1 [K05116; EC 2.7.10.1]
- ADGRB1 (110394179): brain-specific angiogenesis inhibitor 1 isoform X1 [K04596]
- 110405411: T-cell immunoglobulin and mucin domain-containing protein 4-like isoform X1 [K26936]
- HAVCR2 (110405341): hepatitis [K20413]
- STAB1 (110404719): stabilin-1 [K19020]
- STAB2 (110393897): stabilin-2 isoform X1 [K19013]
- PTK2 (110393818): focal adhesion kinase 1 isoform X1 [K05725; EC 2.7.10.2]
- BCAR1 (110404454): breast cancer anti-estrogen resistance protein 1 isoform X1 [K05726]
- CRKL (110406265): crk-like protein [K04438]
- CRK (110407619): adapter molecule crk isoform X1 [K04438]
- ELMO1 (110393237): engulfment and cell motility protein 1 isoform X1 [K12366]
- DOCK1 (110400523): dedicator of cytokinesis protein 1 isoform X1 [K13708]
- RAC1 (110405694): ras-related C3 botulinum toxin substrate 1 isoform X1 [K04392]
- ADAM9 (110387037): disintegrin and metalloproteinase domain-containing protein 9 [K06834; EC 3.4.24.-]
- 110399179: disintegrin and metalloproteinase domain-containing protein 9-like isoform X1 [K06834; EC 3.4.24.-]
- CALR3 (110388960): calreticulin-3 [K08057]
- CALR (110391183): calreticulin [K08057]
- C1QA (110408714): complement C1q subcomponent subunit [K03986]
- C1QB (110408713): complement C1q subcomponent subunit [K03987]
- C1QC (110408716): complement C1q subcomponent subunit [K03988]

This pathway is Efferocytosis - Numida meleagris (helmeted guineafowl).
KEGG pathway nmel04148
Class: Cellular Processes > Transport and catabolism
